Organism: Homo sapiens
Evidence: text mining, prediction, high-throughput screens or automatic expansion of pathway diagrams; not curated as such by hand

Text-mined or predicted regulation:
Transcription factors without a cited paper, each regulates transcription of [this gene product]: EGR1 [PAZAR, DoRothEA confidence D]; NR3C1 [ENCODE-proximal]

Target: RNF151
Identifier: Q2KHN1
Protein name: RING finger protein 151